9913 (GEMsforTrophicLevels): Chondroitin / heparan sulfate biosynthesis
Organism: Bos taurus
45 reactions and 42 genes.

- [protein]-L-serine + UDP-xylose => H+ + UDP + Xyl-L-Ser-[protein] in the endoplasmic reticulum. HMR_7200 (EC 2.4.2.26), encoded by XYLT1 or XYLT2.
- UDP-galactose + Xyl-L-Ser-[protein] => Gal-Xyl-L-Ser-[protein] + H+ + UDP in the Golgi apparatus. HMR_7202 (EC 2.4.1.133), encoded by B4GALT7.
- Gal-Xyl-L-Ser-[protein] + UDP-galactose => Gal2-Xyl-L-Ser-[protein] + H+ + UDP in the Golgi apparatus. HMR_7203 (EC 2.4.1.134), encoded by B3GALT6.
- Gal2-Xyl-L-Ser-[protein] + UDP-glucuronate => 3-beta-D-glucuronosyl-3-beta-D-galactosyl-4-beta-D-galactosyl-O-beta-D-xylosylprotein + H+ + UDP in the Golgi apparatus. HMR_7205 (EC 2.4.1.135), encoded by B3GAT3 or B3GAT2 or B3GAT1.
- 3-beta-D-glucuronosyl-3-beta-D-galactosyl-4-beta-D-galactosyl-O-beta-D-xylosylprotein + UDP-N-acetyl-D-galactosamine => chondroitin sulfate precursor (GalNAc-GlcA-(Gal)2-Xyl-L-Ser (protein)) + H+ + UDP in the Golgi apparatus. HMR_7206 (EC 2.4.1.174), encoded by CSGALNACT1 or CSGALNACT2.
- chondroitin sulfate precursor (GalNAc-GlcA-(Gal)2-Xyl-L-Ser (protein)) + 2 PAPS => chondroitin sulfate A (GalNAc4S-GlcA), B (IdoA2S-GalNAc4S), and E (GalNAc4,6diS-GlcA), precursor 1 + 2 H+ + 2 PAP in the Golgi apparatus. HMR_7491 (EC 2.8.2.5, 2.8.2.35), encoded by ENSBTAG00000004421 or CHST13 or CHST11 or CHST12.
- chondroitin sulfate A (GalNAc4S-GlcA), B (IdoA2S-GalNAc4S), and E (GalNAc4,6diS-GlcA), precursor 1 + 2 PAPS => chondroitin sulfate E (GalNAc4,6diS-GlcA), precursor 2 + 2 H+ + 2 PAP in the Golgi apparatus. HMR_7492 (EC 2.8.2.17), encoded by CHST7.
- chondroitin sulfate E (GalNAc4,6diS-GlcA), precursor 2 + UDP-glucuronate => chondroitin sulfate E (GalNAc4,6diS-GlcA), precursor 3 + H+ + UDP in the Golgi apparatus. HMR_7493 (EC 2.4.1.175, 2.4.1.226), encoded by CHSY1 or CHPF2 or CHSY3 or CHPF.
- chondroitin sulfate E (GalNAc4,6diS-GlcA), precursor 3 + UDP-N-acetylglucosamine => chondroitin sulfate E (GalNAc4,6diS-GlcA), precursor 4 + H+ + UDP in the Golgi apparatus. HMR_7494 (EC 2.4.1.226), encoded by CSGALNACT1 or CSGALNACT2 or CHSY1 or CHSY3 or CHPF.
- chondroitin sulfate E (GalNAc4,6diS-GlcA), precursor 4 + PAPS => chondroitin sulfate E (GalNAc4,6diS-GlcA), precursor 5a + H+ + PAP in the Golgi apparatus. HMR_7551, encoded by ENSBTAG00000004421 or CHST13 or CHST11 or CHST12.
- chondroitin sulfate E (GalNAc4,6diS-GlcA), precursor 5a + PAPS => chondroitin sulfate E (GalNAc4,6diS-GlcA) proteoglycan + H+ + PAP in the Golgi apparatus. HMR_7553 (EC 2.8.2.17), encoded by CHST7.
- chondroitin sulfate E (GalNAc4,6diS-GlcA), precursor 4 + PAPS => chondroitin sulfate E (GalNAc4,6diS-GlcA), precursor 5b + H+ + PAP in the Golgi apparatus. HMR_7552 (EC 2.8.2.17, 2.8.2.33), encoded by CHST15 or CHST7.
- chondroitin sulfate E (GalNAc4,6diS-GlcA), precursor 5b + PAPS => chondroitin sulfate E (GalNAc4,6diS-GlcA) proteoglycan + H+ + PAP in the Golgi apparatus. HMR_7554, no gene assigned. PMID 10956661.
- chondroitin sulfate A (GalNAc4S-GlcA), B (IdoA2S-GalNAc4S), and E (GalNAc4,6diS-GlcA), precursor 1 + UDP-glucuronate => chondroitin sulfate A (GalNAc4S-GlcA) and B (IdoA2S-GalNAc4S), precursor 2 + H+ + UDP in the Golgi apparatus. HMR_7495 (EC 2.4.1.175, 2.4.1.226), encoded by CHSY1 or CHPF2 or CHSY3 or CHPF.
- chondroitin sulfate A (GalNAc4S-GlcA) and B (IdoA2S-GalNAc4S), precursor 2 + UDP-N-acetylglucosamine => chondroitin sulfate A (GalNAc4S-GlcA) and B (IdoA2S-GalNAc4S), precursor 3 + H+ + UDP in the Golgi apparatus. HMR_7496 (EC 2.4.1.226), encoded by CSGALNACT1 or CSGALNACT2 or CHSY1 or CHSY3 or CHPF.
- chondroitin sulfate A (GalNAc4S-GlcA) and B (IdoA2S-GalNAc4S), precursor 3 => chondroitin sulfate B (IdoA2S-GalNAc4S), precursor 4 in the Golgi apparatus. HMR_7497, no gene assigned.
- chondroitin sulfate B (IdoA2S-GalNAc4S), precursor 4 + PAPS => chondroitin sulfate B (IdoA2S-GalNAc4s), precursor 5 + H+ + PAP in the Golgi apparatus. HMR_7509 (EC 2.8.2.5, 2.8.2.35), encoded by ENSBTAG00000004421 or CHST13 or CHST11 or CHST12.
- chondroitin sulfate B (IdoA2S-GalNAc4s), precursor 5 + PAPS => chondroitin sulfate B - dermatan sulfate (IdoA2S-GalNAc4S) proteoglycan + H+ + PAP in the Golgi apparatus. HMR_7510 (EC 5.1.3.19, 2.8.2.-), encoded by DSE or UST.
- chondroitin sulfate A (GalNAc4S-GlcA) and B (IdoA2S-GalNAc4S), precursor 3 + PAPS => chondroitin sulfate A (GalNAc4S-GlcA) proteoglycan + H+ + PAP in the Golgi apparatus. HMR_7498, encoded by ENSBTAG00000004421 or CHST13 or CHST11 or CHST12.
- chondroitin sulfate precursor (GalNAc-GlcA-(Gal)2-Xyl-L-Ser (protein)) + 2 PAPS => chondroitin sulfate C (GalNAc6S-GlcA) and D (GlcNAc6S-GlcA2S), precursor 1 + 2 H+ + 2 PAP in the Golgi apparatus. HMR_7519 (EC 2.8.2.17, 2.8.2.33), encoded by CHST15 or CHST7.
- chondroitin sulfate C (GalNAc6S-GlcA) and D (GlcNAc6S-GlcA2S), precursor 1 + 2 PAPS => chondroitin sulfate E (GalNAc4,6diS-GlcA), precursor 2 + 2 H+ + 2 PAP in the Golgi apparatus. HMR_7490, no gene assigned.
- chondroitin sulfate C (GalNAc6S-GlcA) and D (GlcNAc6S-GlcA2S), precursor 1 + UDP-glucuronate => chondroitin sulfate C (GalNAc6S-GlcA), precursor 2 + H+ + UDP in the Golgi apparatus. HMR_7520 (EC 2.4.1.175, 2.4.1.226), encoded by CHSY1 or CHPF2 or CHSY3 or CHPF.
- chondroitin sulfate C (GalNAc6S-GlcA), precursor 2 + UDP-N-acetylglucosamine => chondroitin sulfate C (GalNAc6S-GlcA), precursor 3 + H+ + UDP in the Golgi apparatus. HMR_7521 (EC 2.4.1.226), encoded by CSGALNACT1 or CSGALNACT2 or CHSY1 or CHSY3 or CHPF.
- chondroitin sulfate C (GalNAc6S-GlcA), precursor 3 + PAPS => chondroitin sulfate C (GalNAc6S-GlcA) proteoglycan + H+ + PAP in the Golgi apparatus. HMR_7522 (EC 2.8.2.17, 2.8.2.33), encoded by CHST15 or CHST7.
- chondroitin sulfate C (GalNAc6S-GlcA) and D (GlcNAc6S-GlcA2S), precursor 1 + PAPS => chondroitin sulfate D (GlcNAc6S-GlcA2S) precursor 2 + H+ + PAP in the Golgi apparatus. HMR_7534 (EC 2.8.2.-), encoded by UST.
- chondroitin sulfate D (GlcNAc6S-GlcA2S) precursor 2 + UDP-glucuronate => chondroitin sulfate D (GlcNAc6S-GlcA2S), precursor 3 + H+ + UDP in the Golgi apparatus. HMR_7535 (EC 2.4.1.175, 2.4.1.226), encoded by CHSY1 or CHPF2 or CHSY3 or CHPF.
- chondroitin sulfate D (GlcNAc6S-GlcA2S), precursor 3 + UDP-N-acetylglucosamine => chondroitin sulfate D (GlcNAc6S-GlcA2S), precursor 4 + H+ + UDP in the Golgi apparatus. HMR_7536 (EC 2.4.1.226), encoded by CSGALNACT1 or CSGALNACT2 or CHSY1 or CHSY3 or CHPF.
- chondroitin sulfate D (GlcNAc6S-GlcA2S), precursor 4 + PAPS => chondroitin sulfate D (GlcNAc6S-GlcA2S), precursor 5 + H+ + PAP in the Golgi apparatus. HMR_7537 (EC 2.8.2.17, 2.8.2.33), encoded by CHST15 or CHST7.
- chondroitin sulfate D (GlcNAc6S-GlcA2S), precursor 5 + PAPS => chondroitin sulfate D (GlcNAc6S-GlcA2S) proteoglycan + H+ + PAP in the Golgi apparatus. HMR_7538 (EC 2.8.2.-), encoded by UST.
- 3-beta-D-glucuronosyl-3-beta-D-galactosyl-4-beta-D-galactosyl-O-beta-D-xylosylprotein + UDP-N-acetylglucosamine => H+ + heparan sulfate, precursor 1 + UDP in the Golgi apparatus. HMR_7207 (EC 2.4.1.223), encoded by EXTL3 or EXTL2.
- heparan sulfate, precursor 1 + UDP-glucuronate => H+ + heparan sulfate, precursor 2 + UDP in the Golgi apparatus. HMR_7208 (EC 2.4.1.224, 2.4.1.225), encoded by EXT1 and EXT2.
- heparan sulfate, precursor 2 + UDP-N-acetylglucosamine => H+ + heparan sulfate, precursor 3 + UDP in the Golgi apparatus. HMR_7209 (EC 2.4.1.223, 2.4.1.224, 2.4.1.225), encoded by (EXT1 and EXT2) or EXTL1 or EXTL3.
- heparan sulfate, precursor 3 + UDP-glucuronate => H+ + heparan sulfate, precursor 4 + UDP in the Golgi apparatus. HMR_7210 (EC 2.4.1.224, 2.4.1.225), encoded by EXT1 and EXT2.
- heparan sulfate, precursor 4 + UDP-N-acetylglucosamine => H+ + heparan sulfate, precursor 5 + UDP in the Golgi apparatus. HMR_7211 (EC 2.4.1.223, 2.4.1.224, 2.4.1.225), encoded by (EXT1 and EXT2) or EXTL1 or EXTL3.
- heparan sulfate, precursor 5 + UDP-glucuronate => H+ + heparan sulfate, precursor 6 + UDP in the Golgi apparatus. HMR_7212 (EC 2.4.1.224, 2.4.1.225), encoded by EXT1 and EXT2.
- heparan sulfate, precursor 6 + UDP-N-acetylglucosamine => H+ + heparan sulfate, precursor 7 + UDP in the Golgi apparatus. HMR_7213 (EC 2.4.1.223, 2.4.1.224, 2.4.1.225), encoded by (EXT1 and EXT2) or EXTL1 or EXTL3.
- heparan sulfate, precursor 7 + UDP-glucuronate => H+ + heparan sulfate, precursor 8 + UDP in the Golgi apparatus. HMR_7214 (EC 2.4.1.224, 2.4.1.225), encoded by EXT1 and EXT2.
- heparan sulfate, precursor 8 + UDP-N-acetylglucosamine => H+ + heparan sulfate, precursor 9 + UDP in the Golgi apparatus. HMR_7215 (EC 2.4.1.223, 2.4.1.224, 2.4.1.225), encoded by (EXT1 and EXT2) or EXTL1 or EXTL3.
- 4 H2O + heparan sulfate, precursor 9 + 4 PAPS => 4 acetate + 4 H+ + heparan sulfate, precursor 10 + 4 PAP in the Golgi apparatus. HMR_7216 (EC 2.8.2.8), encoded by NDST1 or NDST4 or NDST3 or NDST2.
- heparan sulfate, precursor 10 => heparan sulfate, precursor 11 in the Golgi apparatus. HMR_7217 (EC 5.1.3.17), encoded by GLCE.
- heparan sulfate, precursor 11 + 2 PAPS => 2 H+ + heparan sulfate, precursor 12 + 2 PAP in the Golgi apparatus. HMR_7218 (EC 2.8.2.-), encoded by HS2ST1.
- heparan sulfate, precursor 12 + 3 PAPS => 3 H+ + heparan sulfate, precursor 13 + 3 PAP in the Golgi apparatus. HMR_7219 (EC 2.8.2.-), encoded by HS6ST3 or HS6ST2 or ENSBTAG00000050824.
- heparan sulfate, precursor 13 + PAPS => H+ + heparan sulfate, precursor 14 + PAP in the Golgi apparatus. HMR_7220 (EC 2.8.2.23), encoded by HS3ST5 or HS3ST1 or HS3ST4.
- heparan sulfate, precursor 14 + PAPS => H+ + heparan sulfate, precursor 15 + PAP in the Golgi apparatus. HMR_7221 (EC 2.8.2.23, 2.8.2.29), encoded by HS3ST5 or HS3ST2 or HS3ST4.
- heparan sulfate, precursor 15 + PAPS => H+ + heparan sulfate proteoglycan + PAP in the Golgi apparatus. HMR_7222 (EC 2.8.2.23, 2.8.2.30), encoded by HS3ST5 or HS3ST1 or HS3ST3B1 or HS3ST6 or HS3ST3A1 or HS3ST4.

Genes: XYLT1, XYLT2, B4GALT7, B3GALT6, B3GAT3, B3GAT2, B3GAT1, CSGALNACT1, CSGALNACT2, EXTL3, EXTL2, EXT1, EXT2, EXTL1, NDST1, NDST4, NDST3, NDST2, GLCE, HS2ST1, HS6ST3, HS6ST2, ENSBTAG00000050824, HS3ST5, HS3ST1, HS3ST4, HS3ST2, HS3ST3B1, HS3ST6, HS3ST3A1, ENSBTAG00000004421, CHST13, CHST11, CHST12, CHST7, CHSY1, CHPF2, CHSY3, CHPF, DSE, UST, CHST15